Arginine and proline metabolism in Helcococcus sueciensis DSM 17243
Subsystem of EMBL GEMs Helcococcus sueciensis DSM 17243, a genome-scale metabolic model of Helcococcus sueciensis DSM 17243. It holds 7 reactions and 4 genes.
The model file names no subsystems; reactions are grouped by the subsystem or pathway that their identifiers have in BiGG, VMH, KEGG or MetaCyc, so a group may be only a fragment of its pathway.

- 2 ATP + L-Glutamine + H2O + Bicarbonate → 2 ADP + Carbamoyl phosphate + L-Glutamate + 2 H+ + Phosphate in the cytosol. Carbamoyl-phosphate synthase (glutamine-hydrolysing) (EC 6.3.5.5), encoded by WP_034595909.1.
- Carbamoyl phosphate + Ornithine ⇌ L-Citrulline + H+ + Phosphate in the cytosol. Ornithine carbamoyltransferase (EC 2.1.3.3), encoded by WP_027348304.1.
- L-Glutamate + 2-keto-4-methylthiobutyrate → 2-Oxoglutarate + L-Methionine in the cytosol. 2-keto-4-methylthiobutyrate transamination (EC 2.6.1.5, 2.6.1.57), no gene assigned.
- 5-Methylthio-D-ribose + ATP → ADP + H+ + 5-Methylthio-5-deoxy-D-ribose 1-phosphate in the cytosol. 5-methylthioribose kinase (EC 2.7.1.100), encoded by WP_027348025.1.
- 5-Methylthio-5-deoxy-D-ribose 1-phosphate ⇌ 5-Methylthio-5-deoxy-D-ribulose 1-phosphate in the cytosol. 5-methylthioribose-1-phosphate isomerase (EC 5.3.1.23), encoded by WP_027348220.1.
- 5-Methylthio-5-deoxy-D-ribulose 1-phosphate → H2O + 2,3-diketo-5-methylthio-1-phosphopentane in the cytosol. 5-Methylthio-5-deoxy-D-ribulose 1-phosphate dehydratase (EC 4.2.1.109), no gene assigned.
- 3 H2O + 2 NAD+ + 2,3-diketo-5-methylthio-1-phosphopentane → Formate + 4 H+ + 2 NADH + Phosphate + 2-keto-4-methylthiobutyrate in the cytosol. 2,3-diketo-5-methylthio-1-phosphopentane degradation reaction, no gene assigned.

Genes: WP_034595909.1, WP_027348220.1, WP_027348025.1, WP_027348304.1